Phosphatidylcholine biosynthesis in Pelodiscus sinensis

Class: Phospholipid metabolism. Proteins placed by automatic annotation (unreviewed entries).

Sub-pathway: phosphatidylcholine from phosphocholine
Step 1 of 2: choline-phosphate cytidylyltransferase (EC 2.7.7.15). Genes: ENSPSIG00000002207.1 (K7F2F7), ENSPSIG00000009265.1 (K7FQ92)
  phosphocholine + CTP + H(+) = CDP-choline + diphosphate [RHEA:18997]

Not placed at a step:
Other members. Genes: ENSPSIG00000005877.1 (K7FE84)
